EMBL GEMs Duodenibacillus massiliensis Marseille P2968: Reactions with no subsystem
Organism: Duodenibacillus massiliensis Marseille P2968
8 reactions and 6 genes.

1. NAD(P)H-flavin oxidoreductase, EC 1.5.1.39
   Reduced FMN + NADP+ -> FMN + H+ + NADPH  (cytosol)
   Genes: WP_074009674.1

2. Flavodoxin reductase (NADPH), EC 1.19.1.1, 1.19.1.
   H+ + NADPH + Flavodoxin (oxidized) - obsolete -> NADP+ + Flavodoxin (reduced) - obsolete  (cytosol)
   Genes: (WP_074009001.1 and WP_074009009.1) or (WP_074009001.1 and WP_074009851.1)

3. 3 hydroxyacyl CoA dehydrogenase  acetoacetyl CoA
   Acetoacetyl-CoA + H+ + NADH <-> NAD+ + S 3 Hydroxybutyryl CoA  (cytosol)

4. 3 hydroxyacyl CoA dehydratase  3 hydroxybutanoyl CoA
   S 3 Hydroxybutyryl CoA <-> Crotonoyl-CoA + H2O  (cytosol)

5. 2-hydroxyhepta-2,4-diene-1,7-dioate isomerase
   2-Hydroxyhepta-2-4-dienedioate <-> 2-Oxohept-3-ene-1,7-dioate  (cytosol)

6. Oxygen Independent coproporphyrinogen-III oxidase
   2 S-Adenosyl-L-methionine + Coproporphyrinogen III + 2 NADPH + 2 Ferredoxin (oxidized form 4:2) -> 2 CO2 + 2 5'-Deoxyadenosine + 2 H+ + 2 L-Methionine + 2 NADP+ + Protoporphyrinogen IX + 2 Ferredoxin (reduced form 4:2)  (cytosol)
   Genes: WP_074010147.1

7. Ferredoxin : nadp reductase
   H+ + NADH + 2 NADP+ + Ferredoxin (reduced form 4:2) -> NAD+ + 2 NADPH + Ferredoxin (oxidized form 4:2)  (cytosol)
   Genes: WP_074008624.1

8. Biomass reaction
   0.000215957 10-Formyltetrahydrofolate + 0.497466 L-Alanine + 0.000215957 S-Adenosyl-L-methionine + 0.286451 L-Arginine + 0.233442 L-Asparagine + 0.233442 L-Aspartate + 52.4155 ATP + 0.00504062 Calcium + 0.00504062 Chloride + 0.000557809 CoA + 9.68419e-05 Co2+ + 0.129292 CTP + 0.000686609 Cu2+ + 0.0886878 L-Cysteine + 0.0253397 DATP + 0.0261638 DCTP + 0.0261638 DGTP + 0.0253397 DTTP + 0.000215957 FAD + 0.00650293 Fe2+ + 0.00756142 Fe3+ + 0.254849 L-Glutamine + 0.254849 L-Glutamate + 0.59329 Glycine + 0.208303 GTP + 47.0666 H2O + 0.0917461 L-Histidine + 0.281354 L-Isoleucine + 0.189029 Potassium + 0.436303 L-Leucine + 0.332324 L-Lysine + 0.148832 L-Methionine + 0.00840103 Magnesium + 0.000215957 5,10-Methylenetetrahydrofolate + 0.000669178 Mn2+ + 9.68419e-05 Menaquinol 8 + 0.00177318 NAD+ + 0.000432883 NADP+ + 0.179414 L-Phenylalanine + 0.214074 L-Proline + 0.000215957 Pyridoxal 5'-phosphate + 0.000215957 Riboflavin + 0.208977 L-Serine + 0.004201 Sulfate + 0.000215957 5,6,7,8-Tetrahydrofolate + 0.000215957 Thiamine diphosphate + 0.245675 L-Threonine + 0.0550478 L-Tryptophan + 0.133541 L-Tyrosine + 0.0968419 Undecaprenyl-diphospho-N-acetylmuramoyl-(N-acetylglucosamine)-L-ala-D-glu-meso-2,6-diaminopimeloyl-D-ala-D-ala + 0.139553 UTP + 0.409798 L-Valine + 0.000330231 Zinc -> 52.2462 ADP + 52.2462 H+ + 52.242 Phosphate + 0.749462 Diphosphate  (cytosol)